A KEGG organism pathway
Organism: Drosophila pseudoobscura (Eukaryotes > Animals > Insects > Diptera)
Projected from a reference pathway through KEGG orthologs, so not all of it need apply to this organism.

[Reaction sequence 1]
1) L-Glutamate => 4-Aminobutanoate. L-Glutamate <=> 4-Aminobutanoate + CO2 (R00261, EC 4.1.1.15). Catalysed by glutamate decarboxylase: Gad1 (4813307).
2) 4-Aminobutanoate <=> Succinate semialdehyde. 4-Aminobutanoate + 2-Oxoglutarate <=> Succinate semialdehyde + L-Glutamate (R01648, EC 2.6.1.19). Catalysed by 4-aminobutyrate aminotransferase / (S)-3-amino-2-methylpropionate transaminase: Gabat (117184693).
3) Succinate semialdehyde => Succinate. Succinate semialdehyde + NAD+ + H2O <=> Succinate + NADH + H+ (R00713, EC 1.2.1.24). Catalysed by succinate-semialdehyde dehydrogenase: Ssadh (4802423).

[Reaction sequence 2 (genes listed for only part of it)]
1) Acetyl-CoA <=> Acetoacetyl-CoA. 2 Acetyl-CoA <=> CoA + Acetoacetyl-CoA (R00238, EC 2.3.1.9). Catalysed by acetyl-CoA C-acetyltransferase: Acat2 (4812263), Acat1 (4814560).
2) Acetoacetyl-CoA + Acetyl-CoA => (S)-3-Hydroxy-3-methylglutaryl-CoA. (S)-3-Hydroxy-3-methylglutaryl-CoA + CoA <=> Acetyl-CoA + H2O + Acetoacetyl-CoA (R01978, EC 2.3.3.10). Catalysed by hydroxymethylglutaryl-CoA synthase: Hmgs (4803801).
3) (S)-3-Hydroxy-3-methylglutaryl-CoA => Acetoacetate + Acetyl-CoA. (S)-3-Hydroxy-3-methylglutaryl-CoA <=> Acetyl-CoA + Acetoacetate (R01360, EC 4.1.3.4). Catalysed by hydroxymethylglutaryl-CoA lyase: Hmgcl (4816107).
4) Acetoacetate <=> (R)-3-Hydroxybutanoate. (R)-3-Hydroxybutanoate + NAD+ <=> Acetoacetate + NADH + H+ (R01361, EC 1.1.1.30). Catalysed by 3-hydroxybutyrate dehydrogenase: 4815417.
5) From the product of step 3: Acetoacetate => Acetone. Reaction R01366. No gene is listed for this step.

[Further reactions]
- Acetoacetate <=> Acetoacetyl-CoA. Succinyl-CoA + Acetoacetate <=> Succinate + Acetoacetyl-CoA (R00410, EC 2.8.3.5). Catalysed by 3-oxoacid CoA-transferase: SCOT (4813052).
- Butanoyl-CoA => Crotonoyl-CoA. Butanoyl-CoA + FAD <=> FADH2 + Crotonoyl-CoA (R01175, EC 1.3.8.1). Catalysed by butyryl-CoA dehydrogenase: 4802606, Arc42 (4802905).
- Crotonoyl-CoA <=> (S)-3-Hydroxybutanoyl-CoA. (S)-3-Hydroxybutanoyl-CoA <=> Crotonoyl-CoA + H2O (R03026, EC 4.2.1.17). Catalysed by enoyl-CoA hydratase: Echs1 (4805150); enoyl-CoA hydratase / long-chain 3-hydroxyacyl-CoA dehydrogenase: Mtpalpha (4816964).
- 2-Oxoglutarate => 2-Hydroxyglutarate. 2-Hydroxyglutarate + FAD <=> 2-Oxoglutarate + FADH2 (R03534, EC 1.1.99.2). Catalysed by 2-hydroxyglutarate dehydrogenase: L2HGDH (4816926).

The pathway described above: Butanoate metabolism - Drosophila pseudoobscura
KEGG pathway dpo00650
Class: Metabolism > Carbohydrate metabolism

[Modules complete in this genome]
- GABA (gamma-Aminobutyrate) shunt (M00027)
